PpGpp biosynthesis in Pseudomonas oryzae

Class: Purine metabolism. Proteins placed by automatic annotation (unreviewed entries).

Sub-pathway: ppGpp from GDP
Step 1 of 1: guanosine-3',5'-bis(diphosphate) 3'-diphosphatase (EC 3.1.7.2). Genes: SAMN05216221_3395 (A0A1H1XDK1)
  guanosine 3',5'-bis(diphosphate) + H2O = GDP + diphosphate + H(+) [RHEA:14253]
